One subsystem of phaeogem Ectocarpus subulatus, a genome-scale metabolic model of Ectocarpus subulatus: 5 reactions and 58 genes.

1. phosphatidylinositol phospholipase C
   a 1-phosphatidyl-1D-myo-inositol 4,5-bisphosphate + H2O → a 1,2-diacyl-sn-glycerol + D-myo-inositol (1,4,5)-trisphosphate + H+  (cytosol)
   Genes: (EsuBft515_13) or (EsuBft659_9) or (EsuBft515_14)

2. Phospholipase D
   a phosphatidylcholine + H2O → a phosphatidate + choline + H+  (cytosol)
   Genes: (predicted_E_crouaniorum_2c_M_contig3_9055_1_vs_scaffold64) or (predicted_E_siliculosus_1a_M_contig27_8200_1_vs_scaffold64) or (predicted_A_nodosum_M_contig1485_15_2_vs_scaffold64) or (predicted_SJ08019_vs_scaffold64) or (predicted_E_fasciculatus_M_contig297_9761_1_vs_scaffold64) or (predicted_P_littoralis_Contig129_19_2_vs_scaffold64) or (predicted_S_firma_M_contig1222_1934_1_vs_scaffold64) or (predicted_Ec_08_003110_1_vs_scaffold64) or (predicted_E_crouaniorum_2c_M_contig5_14065_1_vs_scaffold64) or (predicted_Ecto_sp1_M_contig183_4293_1_vs_scaffold64) or (predicted_Ecto_sp9_F_contig6140_13828_1_vs_scaffold64) or (predicted_Ecto_sp3_F_contig10669_636_1_vs_scaffold64) or (predicted_F_serratus_M_contig1111_1054_1_vs_scaffold64) or (predicted_S_promiscuus_M_contig22_6344_1_vs_scaffold64) or (predicted_P_fluviatile_contig51_11520_1_vs_scaffold64) or (predicted_D_herbacea_M_contig38_9693_1_vs_scaffold64) or (predicted_UNPIN0005CG0570_vs_scaffold64) or (predicted_P_lacustris_contig1023_305_1_vs_scaffold64) or (predicted_C_okamuranus_04185_vs_scaffold64) or (predicted_F_mitchelliae_contig2124_5480_1_vs_scaffold64) or (predicted_C_linearis_contig21_5345_1_vs_scaffold64) or (predicted_S_dermatodea_contig3926_10461_1_vs_scaffold64) or (predicted_S_fusiforme_g9271_t1_vs_scaffold64) or (predicted_Ecto_sp6_S_contig65_15390_1_vs_scaffold64) or (predicted_S_fusiforme_g9271_t2_vs_scaffold64) or (predicted_S_latissima_F_contig920_16979_1_vs_scaffold64)

3. phosphatidylcholine 1-acylhydrolase
   a phosphatidylcholine + H2O → a 1-lysophosphatidylcholine + a fatty acid + H+  (cytosol)
   Genes: (EsuBft47_10) or (EsuBft2703_3) or (EsuBft156_14) or (EsuBft453_13) or (EsuBft3616_2 and EsuBft67_32 and EsuBft3390_3 and EsuBft2812_2 and EsuBft3616_3) or (EsuBft662_9)

4. Lecithinase A
   a phosphatidylcholine + H2O → a 2-lysophosphatidylcholine + a fatty acid + H+  (cytosol)
   Genes: (EsuBft404_12) or (EsuBft694_7) or (EsuBft545_5) or (EsuBft398_10) or (EsuBft2102_3) or (EsuBft1050_8) or (EsuBft878_13) or (EsuBft1980_3) or (EsuBft1744_5 and EsuBft1744_4) or (EsuBft998_4) or (EsuBft558_6) or (EsuBft30_23) or (EsuBft1394_7 and EsuBft1394_6) or (EsuBft3616_2 and EsuBft67_32 and EsuBft3390_3 and EsuBft2812_2 and EsuBft3616_3) or (EsuBft467_11)

5. Phosphatidylcholine cholinephosphohydrolase
   a phosphatidylcholine + H2O → a 1,2-diacyl-sn-glycerol + phosphocholine + H+  (cytosol)
   Genes: (EsuBft994_8) or (EsuBft625_9) or (EsuBft757_2) or (EsuBft994_8 and EsuBft757_2) or (EsuBft515_13)

Genes: EsuBft515_13, EsuBft659_9, EsuBft515_14, predicted_E_crouaniorum_2c_M_contig3_9055_1_vs_scaffold64, predicted_E_siliculosus_1a_M_contig27_8200_1_vs_scaffold64, predicted_A_nodosum_M_contig1485_15_2_vs_scaffold64, predicted_SJ08019_vs_scaffold64, predicted_E_fasciculatus_M_contig297_9761_1_vs_scaffold64, predicted_P_littoralis_Contig129_19_2_vs_scaffold64, predicted_S_firma_M_contig1222_1934_1_vs_scaffold64, predicted_Ec_08_003110_1_vs_scaffold64, predicted_E_crouaniorum_2c_M_contig5_14065_1_vs_scaffold64, predicted_Ecto_sp1_M_contig183_4293_1_vs_scaffold64, predicted_Ecto_sp9_F_contig6140_13828_1_vs_scaffold64, predicted_Ecto_sp3_F_contig10669_636_1_vs_scaffold64, predicted_F_serratus_M_contig1111_1054_1_vs_scaffold64, predicted_S_promiscuus_M_contig22_6344_1_vs_scaffold64, predicted_P_fluviatile_contig51_11520_1_vs_scaffold64, predicted_D_herbacea_M_contig38_9693_1_vs_scaffold64, predicted_UNPIN0005CG0570_vs_scaffold64, predicted_P_lacustris_contig1023_305_1_vs_scaffold64, predicted_C_okamuranus_04185_vs_scaffold64, predicted_F_mitchelliae_contig2124_5480_1_vs_scaffold64, predicted_C_linearis_contig21_5345_1_vs_scaffold64, predicted_S_dermatodea_contig3926_10461_1_vs_scaffold64, predicted_S_fusiforme_g9271_t1_vs_scaffold64, predicted_Ecto_sp6_S_contig65_15390_1_vs_scaffold64, predicted_S_fusiforme_g9271_t2_vs_scaffold64, predicted_S_latissima_F_contig920_16979_1_vs_scaffold64, EsuBft47_10, EsuBft2703_3, EsuBft156_14, EsuBft453_13, EsuBft3616_2, EsuBft67_32, EsuBft3390_3, EsuBft2812_2, EsuBft3616_3, EsuBft662_9, EsuBft404_12, EsuBft694_7, EsuBft545_5, EsuBft398_10, EsuBft2102_3, EsuBft1050_8, EsuBft878_13, EsuBft1980_3, EsuBft1744_5, EsuBft1744_4, EsuBft998_4, EsuBft558_6, EsuBft30_23, EsuBft1394_7, EsuBft1394_6, EsuBft467_11, EsuBft994_8, EsuBft625_9, EsuBft757_2

Subsystem: phospholipases